Phenylalanine metabolism in Eggerthella lenta HGA1
Subsystem of AGORA2 Eggerthella lenta HGA1, a genome-scale metabolic model of Eggerthella lenta HGA1, version 2.01. It holds 12 reactions and 26 genes.

- L-Arogenate + H+ -> CO2 + H2O + L-phenylalanine in the cytosol. L-Arogenate hydro-lyase (EC 4.2.1.51), encoded by Eggerthella_lenta_HGA1.CDS.982 or Eggerthella_lenta_HGA1.CDS.982_CDS.
- 2-Oxoglutarate + L-phenylalanine <-> L-glutamate + keto-phenylpyruvate in the cytosol. Phenylalanine Transaminase (EC 2.6.1.1, 2.6.1.42, 2.6.1.5, 2.6.1.57, 2.6.1.58, 2.6.1.9), encoded by (Eggerthella_lenta_HGA1.CDS.887_CDS or Eggerthella_lenta_HGA1.CDS.887) or (unknown gene and (Eggerthella_lenta_HGA1.CDS.1117 or Eggerthella_lenta_HGA1.CDS.1117_CDS)).
- H+ + L-phenylalanine -> CO2 + 2-phenylethanamine in the cytosol. L-Phenylalanine Carboxy-Lyase (EC 4.1.1.28, 4.1.1.53), encoded by Eggerthella_lenta_HGA1.CDS.1913_CDS or Eggerthella_lenta_HGA1.CDS.1913.
- D-Erythrose 4-phosphate + H2O + Phosphoenolpyruvate -> 2-Dehydro-3-deoxy-D-arabino-heptonate 7-phosphate + phosphate in the cytosol. 3-deoxy-D-arabino-heptulosonate 7-phosphate synthetase (EC 4.1.2.15), encoded by (Eggerthella_lenta_HGA1.CDS.1247_CDS or Eggerthella_lenta_HGA1.CDS.1247) and unknown genes.
- 2-Dehydro-3-deoxy-D-arabino-heptonate 7-phosphate -> 3-Dehydroquinate + phosphate in the cytosol. 3-dehydroquinate synthase (EC 4.2.3.4), encoded by Eggerthella_lenta_HGA1.CDS.324_CDS or Eggerthella_lenta_HGA1.CDS.324.
- 3-Dehydroquinate -> 3-Dehydroshikimate + H2O in the cytosol. 3-dehydroquinate dehydratase, irreversible (EC 4.2.1.10), encoded by Eggerthella_lenta_HGA1.CDS.325 or Eggerthella_lenta_HGA1.CDS.325_CDS.
- 3-Dehydroshikimate + H+ + NADPH <-> NADP+ + Shikimate in the cytosol. shikimate dehydrogenase (EC 1.1.1.25), encoded by Eggerthella_lenta_HGA1.CDS.321 or Eggerthella_lenta_HGA1.CDS.321_CDS.
- ATP + Shikimate -> ADP + H+ + Shikimate 5-phosphate in the cytosol. shikimate kinase (EC 2.7.1.71), encoded by Eggerthella_lenta_HGA1.CDS.323_CDS or Eggerthella_lenta_HGA1.CDS.3123 or Eggerthella_lenta_HGA1.CDS.3123_CDS or Eggerthella_lenta_HGA1.CDS.323.
- Phosphoenolpyruvate + Shikimate 5-phosphate <-> 5-O-(1-Carboxyvinyl)-3-phosphoshikimate + phosphate in the cytosol. 3-phosphoshikimate 1-carboxyvinyltransferase (EC 2.5.1.19), encoded by Eggerthella_lenta_HGA1.CDS.2158 or Eggerthella_lenta_HGA1.CDS.2158_CDS.
- 5-O-(1-Carboxyvinyl)-3-phosphoshikimate -> chorismate + phosphate in the cytosol. chorismate synthase (EC 4.2.3.5), encoded by Eggerthella_lenta_HGA1.CDS.322_CDS or Eggerthella_lenta_HGA1.CDS.322.
- L-Arogenate + Oxaloacetate <-> L-aspartate + Prephenate in the cytosol. L-arogenate:2-oxoglutarate aminotransferase (EC 2.6.1.57), encoded by Eggerthella_lenta_HGA1.CDS.887_CDS or Eggerthella_lenta_HGA1.CDS.887.
- H+ + Prephenate -> CO2 + H2O + keto-phenylpyruvate in the cytosol. prephenate dehydratase (EC 4.2.1.51), encoded by (Eggerthella_lenta_HGA1.CDS.2090 or Eggerthella_lenta_HGA1.CDS.2090_CDS) or (Eggerthella_lenta_HGA1.CDS.982_CDS or Eggerthella_lenta_HGA1.CDS.982).

Genes: Eggerthella_lenta_HGA1.CDS.982, Eggerthella_lenta_HGA1.CDS.982_CDS, Eggerthella_lenta_HGA1.CDS.322_CDS, Eggerthella_lenta_HGA1.CDS.322, Eggerthella_lenta_HGA1.CDS.1247_CDS, Eggerthella_lenta_HGA1.CDS.1247, Eggerthella_lenta_HGA1.CDS.324_CDS, Eggerthella_lenta_HGA1.CDS.324, Eggerthella_lenta_HGA1.CDS.325, Eggerthella_lenta_HGA1.CDS.325_CDS, Eggerthella_lenta_HGA1.CDS.887_CDS, Eggerthella_lenta_HGA1.CDS.887, Eggerthella_lenta_HGA1.CDS.1117, Eggerthella_lenta_HGA1.CDS.1117_CDS, Eggerthella_lenta_HGA1.CDS.1913_CDS, Eggerthella_lenta_HGA1.CDS.1913, Eggerthella_lenta_HGA1.CDS.2090, Eggerthella_lenta_HGA1.CDS.2090_CDS, Eggerthella_lenta_HGA1.CDS.2158, Eggerthella_lenta_HGA1.CDS.2158_CDS, Eggerthella_lenta_HGA1.CDS.321, Eggerthella_lenta_HGA1.CDS.321_CDS, Eggerthella_lenta_HGA1.CDS.323_CDS, Eggerthella_lenta_HGA1.CDS.3123, Eggerthella_lenta_HGA1.CDS.3123_CDS, Eggerthella_lenta_HGA1.CDS.323